Organism: Mandrillus leucophaeus. Proteins placed by automatic annotation (unreviewed entries).

Sub-pathway: L-arginine from L-ornithine and carbamoyl phosphate
Step 2 of 3: argininosuccinate synthase (EC 6.3.4.5). Genes: ENSMLEG00000035787.1 (A0A2K5Z640), ENSMLEG00000035908.1 (A0A2K5Z6R6), ENSMLEG00000037031.1 (A0A2K5ZCZ8), ENSMLEG00000037847.1 (A0A2K5ZHH2), ENSMLEG00000039436.1 (A0A2K5ZRP6)
  L-citrulline + L-aspartate + ATP = 2-(N(omega)-L-arginino)succinate + AMP + diphosphate + H(+) [RHEA:10932]
Step 3 of 3: argininosuccinate lyase (EC 4.3.2.1). Genes: ENSMLEG00000041353.1 (A0A2K6A311)
  2-(N(omega)-L-arginino)succinate = fumarate + L-arginine [RHEA:24020]

Not placed at a step:
Other members. Genes: ENSMLEG00000037851.1 (A0A2K5ZHK0)

Pathway: L-arginine biosynthesis (amino-acid biosynthesis) in Mandrillus leucophaeus.
